# Fluorobenzoate degradation - Pseudomonas oryziphila
KEGG pathway pory00364
Organism: Pseudomonas oryziphila (Prokaryotes > Bacteria > other Gammaproteobacteria > Pseudomonas)
Genes are placed on KEGG's reference pathway by orthology. The organism may not use every step.
Class: Metabolism > Xenobiotics biodegradation and metabolism

Reactions
  2-Fluorobenzoate => 2-Fluorocyclohexadiene-cis,cis-1,2-diol-1-carboxylate. 2-Fluorobenzoate + NADH + H+ + Oxygen <=> 2-Fluorocyclohexadiene-cis,cis-1,2-diol-1-carboxylate + NAD+ (R08100, EC 1.14.12.10). Catalysed by benzoate/toluate 1,2-dioxygenase subunit alpha: benA (EJA05_13835); benzoate/toluate 1,2-dioxygenase subunit beta: benB (EJA05_13830); benzoate/toluate 1,2-dioxygenase reductase component: EJA05_13825.
  2-Fluorobenzoate => 6-Fluorocyclohexadiene-cis,cis-1,2-diol-1-carboxylate. 2-Fluorobenzoate + NADH + H+ + Oxygen <=> 6-Fluorocyclohexadiene-cis,cis-1,2-diol-1-carboxylate + NAD+ (R08101, EC 1.14.12.10). Catalysed by benzoate/toluate 1,2-dioxygenase subunit alpha: benA; benzoate/toluate 1,2-dioxygenase subunit beta: benB; benzoate/toluate 1,2-dioxygenase reductase component: EJA05_13825.
  3-Fluorocatechol => 2-Fluoro-cis,cis-muconate. 3-Fluorocatechol + Oxygen <=> 2-Fluoro-cis,cis-muconate (R08114, EC 1.13.11.1). Catalysed by catechol 1,2-dioxygenase: catA (EJA05_13800).
  4-Fluorocatechol => 3-Fluoro-cis,cis-muconate. 4-Fluorocatechol + Oxygen <=> 3-Fluoro-cis,cis-muconate (R08115, EC 1.13.11.1). Catalysed by catechol 1,2-dioxygenase: catA.
  3-Fluoro-cis,cis-muconate <=> 4-Fluoromuconolactone (R08116, EC 5.5.1.1). Catalysed by muconate cycloisomerase: EJA05_13810.
  3-Fluorobenzoate => 3-Fluorocyclohexadiene-cis,cis-1,2-diol-1-carboxylate. 3-Fluorobenzoate + NADH + Oxygen + H+ <=> 3-Fluorocyclohexadiene-cis,cis-1,2-diol-1-carboxylate + NAD+ (R08108, EC 1.14.12.10). Catalysed by benzoate/toluate 1,2-dioxygenase subunit alpha: benA; benzoate/toluate 1,2-dioxygenase subunit beta: benB; benzoate/toluate 1,2-dioxygenase reductase component: EJA05_13825.
  3-Fluorocyclohexadiene-cis,cis-1,2-diol-1-carboxylate => 3-Fluorocatechol. 3-Fluorocyclohexadiene-cis,cis-1,2-diol-1-carboxylate + NAD+ <=> 3-Fluorocatechol + NADH + CO2 + H+ (R08111, EC 1.3.1.25). Catalysed by dihydroxycyclohexadiene carboxylate dehydrogenase: EJA05_13820.
  3-Fluorobenzoate => 5-Fluorocyclohexadiene-cis,cis-1,2-diol-1-carboxylate. 3-Fluorobenzoate + NADH + H+ + Oxygen <=> 5-Fluorocyclohexadiene-cis,cis-1,2-diol-1-carboxylate + NAD+ (R08109, EC 1.14.12.10). Catalysed by benzoate/toluate 1,2-dioxygenase subunit alpha: benA; benzoate/toluate 1,2-dioxygenase subunit beta: benB; benzoate/toluate 1,2-dioxygenase reductase component: EJA05_13825.
  5-Fluorocyclohexadiene-cis,cis-1,2-diol-1-carboxylate => 4-Fluorocatechol. 5-Fluorocyclohexadiene-cis,cis-1,2-diol-1-carboxylate + NAD+ <=> 4-Fluorocatechol + NADH + CO2 + H+ (R08112, EC 1.3.1.25). Catalysed by dihydroxycyclohexadiene carboxylate dehydrogenase: EJA05_13820.
  4-Fluorobenzoate => 4-Fluorocyclohexadiene-cis,cis-1,2-diol-1-carboxylate. 4-Fluorobenzoate + NADH + H+ + Oxygen <=> 4-Fluorocyclohexadiene-cis,cis-1,2-diol-1-carboxylate + NAD+ (R08110, EC 1.14.12.10). Catalysed by benzoate/toluate 1,2-dioxygenase subunit alpha: benA; benzoate/toluate 1,2-dioxygenase subunit beta: benB; benzoate/toluate 1,2-dioxygenase reductase component: EJA05_13825.
  4-Fluorocyclohexadiene-cis,cis-1,2-diol-1-carboxylate => 4-Fluorocatechol. 4-Fluorocyclohexadiene-cis,cis-1,2-diol-1-carboxylate + NAD+ <=> 4-Fluorocatechol + NADH + CO2 + H+ (R08113, EC 1.3.1.25). Catalysed by dihydroxycyclohexadiene carboxylate dehydrogenase: EJA05_13820.
